Protoheme biosynthesis in Roseovarius azorensis

Class: Porphyrin-containing compound metabolism. Proteins placed by automatic annotation (unreviewed entries).

Sub-pathway: protoheme from protoporphyrin-IX
Step 1 of 1: protoporphyrin ferrochelatase (EC 4.98.1.1); coproporphyrin ferrochelatase (EC 4.99.1.9). Genes: hemH (SAMN05443999_102402, A0A1H7KH96)
  heme b + 2 H(+) = protoporphyrin IX + Fe(2+) [RHEA:22584]
  Fe-coproporphyrin III + 2 H(+) = coproporphyrin III + Fe(2+) [RHEA:49572]
